MapMan bin: RNA biosynthesis > RNA polymerase III-dependent transcription > TFIIIc transcription factor complex > promotor-binding component TFC3
Species: Pisum sativum
Database: MapMan bin assignment (PLAZA 5.0)
Identifier: 15.4.4.3
Parent bin: RNA biosynthesis > RNA polymerase III-dependent transcription > TFIIIc transcription factor complex

Genes assigned to this bin (3):
- Psat0s1819g0040
- Psat1g003120
- Psat5g267240
